Organism: Rattus norvegicus (translated from human by orthology)
Evidence: text mining, prediction, high-throughput screens or automatic expansion of pathway diagrams; not curated as such by hand

Text-mined or predicted regulation:
- Transcription factors without a cited paper, each regulates transcription of [this gene product]: A0A8I5ZMQ8 [HOCOMOCO, JASPAR, PAZAR, ReMap, DoRothEA confidence B]; A0A8I5ZPH2, A0A8I5ZY95, Bach2, Bcl6, Ebf1, Gata6, Hsf1, Max, Mef2c, Myc, Myod1, Nfkb1, Nr1h2, Pax5, Prdm14, Rbpj, Runx3, Rxra, Sox9, Sp1, Tcf12, Twist1, Zeb1 [ReMap, DoRothEA confidence D]; A6IHU9, E2f4, Egr1, Esr1, Ets1, Fos, Foxa1, Gata2, Gata3, Hnf4a, Tfap2c, Zfp263 [PAZAR, DoRothEA confidence D]; Stat5b [ARACNe-GTEx, ReMap, DoRothEA confidence C]; Tp53 [RegNetwork, TRED, DoRothEA confidence D]

Target: Dgkd
Identifier: F1M5T2